Fructose and mannose metabolism in Ruminiclostridium thermocellum ATCC 27405
Subsystem of AGORA2 Ruminiclostridium thermocellum ATCC 27405, a genome-scale metabolic model of Ruminiclostridium thermocellum ATCC 27405, version 2.01. It holds 5 reactions and 8 genes.

1. D-Fructose 1-Phosphate D-Glyceraldehyde-3-Phosphate-Lyase (FBA2), EC 4.1.2.13
   D-Fructose 1-phosphate <-> Dihydroxyacetone phosphate + D-Glyceraldehyde  (cytosol)
   Genes: fba [CTHE_RS01825]

2. Hexokinase (D-Fructose:ATP) (HEX7), EC 2.7.1.1, 2.7.1.4
   ATP + D-Fructose -> ADP + D-Fructose 6-phosphate + H+  (cytosol)
   Genes: CTHE_RS02025

3. Mannose-6-Phosphate Isomerase (MAN6PI), EC 5.3.1.8
   D-Mannose 6-phosphate <-> D-Fructose 6-phosphate  (cytosol)
   Genes: CTHE_RS16295 or CTHE_RS13080

4. mannose-1-phosphate guanylyltransferase (MAN1PT), EC 2.7.7.13
   GTP + H+ + D-Mannose 1-phosphate -> GDP-alpha-D-mannose(2-) + Diphosphate  (cytosol)
   Genes: CTHE_RS16280 or CTHE_RS05600 or CTHE_RS10175

5. Phosphomannomutase (PMANM), EC 5.4.2.8
   D-Mannose 1-phosphate <-> D-Mannose 6-phosphate  (cytosol)
   Genes: CTHE_RS05600 or CTHE_RS16280 or CTHE_RS06570 or CTHE_RS10175

Genes: fba, CTHE_RS02025, CTHE_RS16280, CTHE_RS05600, CTHE_RS10175, CTHE_RS16295, CTHE_RS13080, CTHE_RS06570